Purine nucleoside salvage in Rufibacter latericius

Class: Purine metabolism. Proteins placed by automatic annotation (unreviewed entries).

Other members. Genes: EFB08_07750 (A0A3M9MWN9)
